Phosphatidylinositol phosphate biosynthesis in Segniliparus rotundus DSM 44985

Class: Phospholipid metabolism. Proteins placed by automatic annotation (unreviewed entries).

Member. Genes: Srot_1806 (D6Z8I6)
  1,2-di-(9Z-octadecenoyl)-sn-glycero-3-cytidine-5'-diphosphate + 1D-myo-inositol 3-phosphate = 1,2-di-(9Z-octadecenoyl)-sn-glycero-3-phospho-(1D-myo-inositol-3-phosphate) + CMP + H(+) [RHEA:61216]
  a CDP-1,2-diacyl-sn-glycerol + 1D-myo-inositol 3-phosphate = a 1,2-diacyl-sn-glycero-3-phospho-(1D-myo-inositol-3-phosphate) + CMP + H(+) [RHEA:60504]
